Isopentenyl diphosphate biosynthesis via mevalonate pathway in Penicillium brasilianum

Class: Isoprenoid biosynthesis. Proteins placed by automatic annotation (unreviewed entries).

Sub-pathway: isopentenyl diphosphate from (R)-mevalonate
Step 1 of 3: mevalonate kinase (EC 2.7.1.36). Genes: PMG11_01687 (A0A0F7THN3)
  (R)-mevalonate + ATP = (R)-5-phosphomevalonate + ADP + H(+) [RHEA:17065]
Step 2 of 3: phosphomevalonate kinase (EC 2.7.4.2). Genes: PMG11_07462 (A0A0F7TSN5)
  (R)-5-phosphomevalonate + ATP = (R)-5-diphosphomevalonate + ADP [RHEA:16341]
Step 3 of 3: diphosphomevalonate decarboxylase (EC 4.1.1.33). Genes: PMG11_08050 (A0A0F7TVI7)
  (R)-5-diphosphomevalonate + ATP = isopentenyl diphosphate + ADP + CO2 + phosphate [RHEA:23732]

Not placed at a step:
Other members. Genes: PMG11_10558 (A0A0F7TZB0), PMG11_11335 (A0A0F7U4Z2)
